Organism: Tellurirhabdus rosea U15T, genome GCF_026278345.1 (Bacteroidota); 1 of 6 orthologous groups of one pathway present.

- ChiX, Type X secretion system peptidoglycan hydrolase component ChiX (COG6078): ORG26_RS17970 (WP_266364206.1, 149 aa)
Not found in this genome: ChiW (COG6077), ChiY (COG6079), ChiZ (COG6080), LydA (COG6081), ZliS (COG3926)

Pathway or system: Type X secretion system.
